Chromatin organisation > DNA methylation > RNA-directed DNA methylation (RdDM) pathway > auxiliary factor (MORC)
Glycine max, MapMan bin assignment (MapMan store resource 533)

Identifier: 12.5.1.2
Parent bin: Chromatin organisation > DNA methylation > RNA-directed DNA methylation (RdDM) pathway

Genes assigned to this bin (7):
glyma.02g051800, LOC100779850, LOC100781431, LOC100782161, LOC100786679, LOC100795667, LOC100816702
